MapMan bin: Protein modification > lipidation > Cys-linked prenylation > farnesylcysteine recycling > farnesyl-L-cysteine lyase (FLCY)
Species: Marchantia polymorpha
Database: MapMan bin assignment (MapMan store resource 538)
Identifier: 18.3.2.2.1
Parent bin: Protein modification > lipidation > Cys-linked prenylation > farnesylcysteine recycling

Genes assigned to this bin (1):
- mapoly0032s0088
